Organism: Sandaracinus amylolyticus DSM 53668, genome GCF_000737325.1 (Myxococcota); 11 of 12 orthologous groups of one pathway present.

- MetL1, Aspartate kinase (COG0527; EC 2.7.2.4): DB32_RS17525 (WP_053233609.1, 386 aa), DB32_RS19860 (WP_053234174.1, 407 aa)
- Asd, Aspartate-semialdehyde dehydrogenase (COG0136; EC 1.2.1.11): DB32_RS46915 (WP_053234411.1, 336 aa)
- DapA, 4-hydroxy-tetrahydrodipicolinate synthase (COG0329; EC 4.3.3.7): DB32_RS11975 (WP_053232560.1, 294 aa)
- DapB, 4-hydroxy-tetrahydrodipicolinate reductase (COG0289; EC 1.17.1.8): DB32_RS11970 (WP_275935467.1, 270 aa)
- DapD, Tetrahydrodipicolinate N-succinyltransferase (COG2171; EC 2.3.1.117): DB32_RS18880 (WP_053233856.1, 280 aa)
- DapF, Diaminopimelate epimerase (COG0253; EC 5.1.1.7): DB32_RS34725 (WP_053236961.1, 277 aa)
- LysA, Diaminopimelate decarboxylase (COG0019; EC 4.1.1.20): DB32_RS16920 (WP_075097541.1, 433 aa)
- ARO8, 2-aminoadipate aminotransferase (COG1167; EC 2.6.1.39): DB32_RS07155 (WP_053231668.1, 490 aa), DB32_RS31790 (WP_053239024.1, 480 aa), DB32_RS41025 (WP_169791720.1, 515 aa)
- LysX, LysW-2-aminoadipate ligase (COG0189; EC 6.3.2.43): DB32_RS03515 (WP_075097808.1, 413 aa), DB32_RS31455 (WP_053236346.1, 393 aa), DB32_RS41575 (WP_053238212.1, 313 aa)
- Lys2b, 2-aminoadipate reductase (COG3320; EC 1.2.1.31): DB32_RS17045 (WP_053233516.1, 388 aa), DB32_RS17050 (WP_053233517.1, 560 aa), DB32_RS28730 (WP_075097658.1, 1382 aa), DB32_RS35170 (WP_053237034.1, 604 aa), DB32_RS36320 (WP_053237239.1, 378 aa)
- Saccharopine reductase, EC 1.5.1.10 (COG1748): DB32_RS30980 (WP_053236256.1, 342 aa)
Not found in this genome: AbgB (COG1473)

Pathway or system: Lysine biosynthesis.
